A KEGG organism pathway
Organism: Fundicoccus culcitae (Prokaryotes > Bacteria > Bacilli > Fundicoccus)
Derived from the reference map by orthology, which does not show that the pathway is active here.

[Reaction sequence 1 (genes listed for only part of it)]
1. Acetyl-CoA <=> Acetoacetyl-CoA. 2 Acetyl-CoA <=> CoA + Acetoacetyl-CoA (R00238, EC 2.3.1.9). Catalysed by acetyl-CoA C-acetyltransferase: NRE15_03395, NRE15_04830, NRE15_05430, NRE15_05445, NRE15_10990, NRE15_12110.
2. Acetoacetyl-CoA + Acetyl-CoA => (S)-3-Hydroxy-3-methylglutaryl-CoA. (S)-3-Hydroxy-3-methylglutaryl-CoA + CoA <=> Acetyl-CoA + H2O + Acetoacetyl-CoA (R01978, EC 2.3.3.10). Catalysed by hydroxymethylglutaryl-CoA synthase: NRE15_14040.
3. (S)-3-Hydroxy-3-methylglutaryl-CoA => Acetoacetate + Acetyl-CoA. Reaction R01360. No gene is listed for this step.
4. Acetoacetate <=> (R)-3-Hydroxybutanoate. (R)-3-Hydroxybutanoate + NAD+ <=> Acetoacetate + NADH + H+ (R01361, EC 1.1.1.30). Catalysed by 3-hydroxybutyrate dehydrogenase: NRE15_12125.
5. From the product of step 3: Acetoacetate => Acetone. Reaction R01366. No gene is listed for this step.

[Further reactions]
  Pyruvate => Acetyl-CoA. Acetyl-CoA + Formate <=> CoA + Pyruvate (R00212, EC 2.3.1.54). Catalysed by formate C-acetyltransferase: pflB (NRE15_01955).
  Butanal => Butanoyl-CoA. Butanal + CoA + NAD+ <=> Butanoyl-CoA + NADH + H+ (R01172, EC 1.2.1.10). Catalysed by acetaldehyde dehydrogenase (acetylating): NRE15_10520; acetaldehyde dehydrogenase / alcohol dehydrogenase: adhE (NRE15_02060).
  Crotonoyl-CoA => Butanoyl-CoA. Butanoyl-CoA + NAD+ <=> Crotonoyl-CoA + NADH + H+ (R01171, EC 1.3.1.44). Catalysed by enoyl-[acyl-carrier protein] reductase / trans-2-enoyl-CoA reductase (NAD+): NRE15_11835.
  Crotonoyl-CoA <=> (S)-3-Hydroxybutanoyl-CoA. (S)-3-Hydroxybutanoyl-CoA <=> Crotonoyl-CoA + H2O (R03026, EC 4.2.1.150). Catalysed by short-chain-enoyl-CoA hydratase: NRE15_03400, NRE15_07535, NRE15_11005.
  (S)-3-Hydroxybutanoyl-CoA <=> Acetoacetyl-CoA. (S)-3-Hydroxybutanoyl-CoA + NADP+ <=> Acetoacetyl-CoA + NADPH + H+ (R01976, EC 1.1.1.157). Catalysed by 3-hydroxybutyryl-CoA dehydrogenase: NRE15_03385, NRE15_11000, NRE15_12135.
  Glutaconyl-1-CoA => Crotonoyl-CoA. Glutaconyl-1-CoA <=> Crotonoyl-CoA + CO2 (R03028, EC 1.3.8.6, 7.2.4.5). Catalysed by carboxybiotin decarboxylase: NRE15_01645, NRE15_09850; glutaconyl-CoA/methylmalonyl-CoA decarboxylase subunit gamma: NRE15_01640, NRE15_09845.
  Butanal <=> 1-Butanol. Butanal + NADH + H+ <=> 1-Butanol + NAD+ (R03544, EC 1.1.1.-). Catalysed by butanol dehydrogenase: NRE15_08640, NRE15_11620.
  Butanal <=> 1-Butanol. Butanal + NADPH + H+ <=> 1-Butanol + NADP+ (R03545, EC 1.1.1.-). Catalysed by butanol dehydrogenase: NRE15_08640, NRE15_11620.

[Other genes on the map]
  NRE15_12115: CoA transferase subunit
  NRE15_12120: 3-oxoacid CoA-transferase subunit
  NRE15_05455: CoA transferase subunit
  NRE15_05450: 3-oxoacid CoA-transferase subunit

This pathway is Butanoate metabolism - Fundicoccus culcitae.
KEGG pathway fct00650
Class: Metabolism > Carbohydrate metabolism
